A KEGG organism pathway
Organism: Microtus oregoni (creeping vole) (Eukaryotes > Animals > Mammals > Rodents)
Derived from the reference map by orthology, which does not show that the pathway is active here.

[Interactions and regulation (reference wiring, genes placed by orthology)]
- Cd80/Cd86 activates Cd28.
- Faslg activates Fas.
- 121437366 [TNFSF5]/121437564 [TNFSF5] activates Cd40.
- 121438466 [IGH] binds 121435269 [MHC1] group (121435269 [MHC1], 121435270 [MHC1], 121435271 [MHC1], 121435272 [MHC1], 121435273 [MHC1], 121435274 [MHC1], 121435275 [MHC1], 121435277 [MHC1], 121435283 [MHC1], 121435313 [MHC1], 121435364 [MHC1], 121435376 [MHC1], 121435377 [MHC1], 121435378 [MHC1], 121435379 [MHC1], 121435380 [MHC1], 121435381 [MHC1], 121435382 [MHC1], 121435464 [MHC1], 121435500 [MHC1], 121435594 [MHC1], 121435668 [MHC1], 121435669 [MHC1], 121435693 [MHC1], 121435695 [MHC1], 121435698 [MHC1], 121435294 [MHC2], 121435295 [MHC2], 121435296 [MHC2], 121435298 [MHC2], 121435299 [MHC2], 121435301 [MHC2], 121435302 [MHC2], 121435303 [MHC2], 121435304 [MHC2], 121435309 [MHC2], 121435311 [MHC2], 121435709 [MHC2], 121435710 [MHC2], 121435711 [MHC2]).

[Genes]
- 121435007: granzyme C-like [K01353; EC 3.4.21.79]
- 121435008: granzyme B-like [K01353; EC 3.4.21.79]
- 121435012: granzyme B(G,H)-like isoform X1 [K01353; EC 3.4.21.79]
- Tnf (121435312): tumor necrosis factor isoform X1 [K03156]
- Cd40 (121460322): tumor necrosis factor receptor superfamily member 5 [K03160]
- 121437366: CD40 ligand-like [K03161]
- 121437564: CD40 ligand-like [K03161]
- Faslg (121455415): tumor necrosis factor ligand superfamily member 6 [K04389]
- Fas (121454281): tumor necrosis factor receptor superfamily member 6 [K04390]
- Ifng (121456003): interferon gamma [K04687]
- Il12a (121452968): interleukin-12 subunit alpha [K05406]
- Cd80 (121461624): T-lymphocyte activation antigen CD80 [K05412]
- Cd86 (121462063): T-lymphocyte activation antigen CD86 [K05413]
- Il12b (121464009): interleukin-12 subunit beta [K05425]
- Il5 (121456364): interleukin-5 [K05428]
- Il2 (121452714): interleukin-2 [K05429]
- Il4 (121445651): interleukin-4 [K05430]
- Il10 (121446440): interleukin-10 [K05443]
- Cd28 (121452787): T-cell-specific surface glycoprotein CD28 [K06470]
- 121435269: H-2 class I histocompatibility antigen, Q10 alpha chain-like isoform X1 [K06751]
- 121435270: H-2 class I histocompatibility antigen, Q10 alpha chain-like isoform X1 [K06751]
- 121435271: H-2 class I histocompatibility antigen, Q10 alpha chain-like isoform X1 [K06751]
- 121435272: H-2 class I histocompatibility antigen, Q10 alpha chain-like isoform X1 [K06751]
- 121435273: H-2 class I histocompatibility antigen, Q10 alpha chain-like isoform X1 [K06751]
- 121435274: H-2 class I histocompatibility antigen, Q10 alpha chain-like isoform X1 [K06751]
- 121435275: H-2 class I histocompatibility antigen, Q10 alpha chain-like isoform X1 [K06751]
- 121435277: RT1 class I histocompatibility antigen, AA alpha chain-like isoform X1 [K06751]
- 121435283: H-2 class I histocompatibility antigen, Q10 alpha chain-like isoform X1 [K06751]
- 121435313: H-2 class I histocompatibility antigen, Q10 alpha chain-like [K06751]
- 121435364: class I histocompatibility antigen, Non-RT1.A alpha-1 chain-like isoform X1 [K06751]
- 121435376: class I histocompatibility antigen, Non-RT1.A alpha-1 chain-like isoform X1 [K06751]
- 121435377: H-2 class I histocompatibility antigen, Q10 alpha chain-like isoform X1 [K06751]
- 121435378: H-2 class I histocompatibility antigen, Q10 alpha chain-like [K06751]
- 121435379: H-2 class I histocompatibility antigen, D-37 alpha chain-like [K06751]
- 121435380: H-2 class I histocompatibility antigen, L-D alpha chain-like [K06751]
- 121435381: H-2 class I histocompatibility antigen, L-D alpha chain-like isoform X1 [K06751]
- 121435382: H-2 class I histocompatibility antigen, D-37 alpha chain-like isoform X1 [K06751]
- 121435464: class I histocompatibility antigen, B alpha chain-like [K06751]
- 121435500: patr class I histocompatibility antigen, A-126 alpha chain-like [K06751]
- 121435594: patr class I histocompatibility antigen, A-2 alpha chain-like [K06751]
- 121435668: class I histocompatibility antigen, Gogo-B*0103 alpha chain-like [K06751]
- 121435669: H-2 class I histocompatibility antigen, Q10 alpha chain-like [K06751]
- 121435693: saoe class I histocompatibility antigen, A alpha chain-like [K06751]
- 121435695: putative HLA class I histocompatibility antigen, alpha chain H [K06751]
- 121435698: patr class I histocompatibility antigen, A-126 alpha chain-like [K06751]
- 121435294: rano class II histocompatibility antigen, A beta chain-like [K06752]
- 121435295: H-2 class II histocompatibility antigen, A beta chain-like [K06752]
- 121435296: H-2 class II histocompatibility antigen, E-S beta chain-like [K06752]
- 121435298: class II histocompatibility antigen, M beta 1 chain [K06752]
- 121435299: class II histocompatibility antigen, M alpha chain [K06752]
- 121435301: HLA class II histocompatibility antigen, DP beta 1 chain-like [K06752]
- 121435302: H-2 class II histocompatibility antigen, I-E alpha chain-like [K06752]
- 121435303: H-2 class II histocompatibility antigen, A-F alpha chain-like [K06752]
- 121435304: RLA class II histocompatibility antigen, DP alpha-1 chain isoform X1 [K06752]
- 121435309: HLA class II histocompatibility antigen, DO alpha chain [K06752]
- 121435311: H-2 class II histocompatibility antigen, E-S beta chain-like isoform X1 [K06752]
- 121435709: HLA class II histocompatibility antigen, DR beta 5 chain-like [K06752]
- 121435710: H-2 class II histocompatibility antigen, E-U alpha chain [K06752]
- 121435711: HLA class II histocompatibility antigen, DO beta chain [K06752]
- 121438466: immunoglobulin epsilon heavy chain-like [K06856]
- Prf1 (121450939): perforin-1 [K07818]

This pathway is Allograft rejection - Microtus oregoni (creeping vole).
KEGG pathway morg05330
Class: Human Diseases > Immune disease
